MapMan bin: RNA processing > RNA surveillance > exosome complex > associated co-factor activities > exoribonuclease (Dis3/RRP44)
Species: Carpinus fangiana
Database: MapMan bin assignment (PLAZA 5.0)
Identifier: 16.4.1.2.2
Parent bin: RNA processing > RNA surveillance > exosome complex > associated co-factor activities

Genes assigned to this bin (3):
- Cfa007098
- Cfa013486
- Cfa024479
